# Protein export - Pseudomonas agarici
KEGG pathway pagb03060
Organism: Pseudomonas agarici (Prokaryotes > Bacteria > other Gammaproteobacteria > Pseudomonas)
Projected from a reference pathway through KEGG orthologs, so not all of it need apply to this organism.
Only part of this genome's gene assignments is listed here.
Class: Genetic Information Processing > Folding, sorting and degradation

Genes:
  ffs (AWM79_22745): signal recognition particle 4.5S RNA [K01983]
  secA (AWM79_11920): preprotein translocase subunit SecA [K03070; EC 7.4.2.8]
  secY (AWM79_01100): preprotein translocase subunit SecY [K03076]
  tatA (AWM79_17490): sec-independent protein translocase protein TatA [K03116]
  tatB (AWM79_17495): sec-independent protein translocase protein TatB [K03117]
